# Ubiquinone and other terpenoid-quinone biosynthesis - Antennarius striatus (striated frogfish)
KEGG pathway astr00130
Organism: Antennarius striatus (striated frogfish) (Eukaryotes > Animals > Fishes > other Teleostei)
Projected from a reference pathway through KEGG orthologs, so not all of it need apply to this organism.
Class: Metabolism > Metabolism of cofactors and vitamins

Ubiquinone biosynthesis, eukaryotes, 4-hydroxybenzoate + polyprenyl-PP => ubiquinone (module M00128, complete in this genome)
(1) 4-Hydroxybenzoate + all-trans-Polyprenyl diphosphate => 4-Hydroxy-3-polyprenylbenzoate. all-trans-Polyprenyl diphosphate + 4-Hydroxybenzoate <=> 4-Hydroxy-3-polyprenylbenzoate + Diphosphate (R05000, EC 2.5.1.39). Catalysed by 4-hydroxybenzoate polyprenyltransferase: coq2 (137592942).
(2) 4-Hydroxy-3-polyprenylbenzoate => 3,4-Dihydroxy-5-polyprenylbenzoate. 4-Hydroxy-3-polyprenylbenzoate + 2 Reduced [2Fe-2S] ferredoxin + Oxygen + 2 H+ <=> 3,4-Dihydroxy-5-polyprenylbenzoate + 2 Oxidized [2Fe-2S] ferredoxin + H2O (R08770, EC 1.14.15.45). Catalysed by 4-hydroxy-3-polyprenylbenzoate 5-hydroxylase / 2-methoxy-6-polyprenylphenol 4-hydroxylase: coq6 (137611434).
(3) 3,4-Dihydroxy-5-polyprenylbenzoate => 3-Methoxy-4-hydroxy-5-polyprenylbenzoate. 3,4-Dihydroxy-5-polyprenylbenzoate + S-Adenosyl-L-methionine <=> 3-Methoxy-4-hydroxy-5-polyprenylbenzoate + S-Adenosyl-L-homocysteine (R08771, EC 2.1.1.114). Catalysed by polyprenyldihydroxybenzoate methyltransferase / 3-demethylubiquinol 3-O-methyltransferase: coq3 (137609939).
(4) 3-Methoxy-4-hydroxy-5-polyprenylbenzoate => 2-Polyprenyl-6-methoxyphenol. 3-Methoxy-4-hydroxy-5-polyprenylbenzoate <=> 2-Polyprenyl-6-methoxyphenol + CO2 (R08772, EC 4.1.1.130). Catalysed by 4-hydroxy-3-methoxy-5-polyprenylbenzoate decarboxylase: coq4 (137608894).
(5) 2-Polyprenyl-6-methoxyphenol => 2-Methoxy-6-all-trans-polyprenyl-1,4-benzoquinol. 2-Polyprenyl-6-methoxyphenol + 2 Reduced [2Fe-2S] ferredoxin + Oxygen + 2 H+ <=> 2-Methoxy-6-all-trans-polyprenyl-1,4-benzoquinol + 2 Oxidized [2Fe-2S] ferredoxin + H2O (R13426, EC 1.14.15.46). Catalysed by 4-hydroxy-3-polyprenylbenzoate 5-hydroxylase / 2-methoxy-6-polyprenylphenol 4-hydroxylase: coq6.
(6) 2-Methoxy-6-all-trans-polyprenyl-1,4-benzoquinol => 5-Methoxy-2-methyl-3-(all-trans-polyprenyl)benzene-1,4-diol. S-Adenosyl-L-methionine + 2-Methoxy-6-all-trans-polyprenyl-1,4-benzoquinol <=> S-Adenosyl-L-homocysteine + 5-Methoxy-2-methyl-3-(all-trans-polyprenyl)benzene-1,4-diol (R09737, EC 2.1.1.201). Catalysed by 2-methoxy-6-polyprenyl-1,4-benzoquinol methylase: coq5 (137593217).
(7) 5-Methoxy-2-methyl-3-(all-trans-polyprenyl)benzene-1,4-diol <=> 2-Polyprenyl-3-methyl-6-methoxy-1,4-benzoquinone. Reaction R13456. No gene is listed for this step.
(8) 2-Polyprenyl-3-methyl-6-methoxy-1,4-benzoquinone => 2-Polyprenyl-3-methyl-5-hydroxy-6-methoxy-1,4-benzoquinone. 2-Polyprenyl-3-methyl-6-methoxy-1,4-benzoquinone + NADH + Oxygen <=> 2-Polyprenyl-3-methyl-5-hydroxy-6-methoxy-1,4-benzoquinone + NAD+ + H2O (R13408, EC 1.14.13.253). Catalysed by 3-demethoxyubiquinone 3-hydroxylase (NADH): coq7 (137600452).
(9) 2-Polyprenyl-3-methyl-5-hydroxy-6-methoxy-1,4-benzoquinone <=> Ubiquinone. 2-Polyprenyl-3-methyl-5-hydroxy-6-methoxy-1,4-benzoquinone + S-Adenosyl-L-methionine <=> Ubiquinone + S-Adenosyl-L-homocysteine (R08781, EC 2.1.1.64). Catalysed by polyprenyldihydroxybenzoate methyltransferase / 3-demethylubiquinol 3-O-methyltransferase: coq3.

Further reactions
* Phylloquinol => Vitamin K1 epoxide. Gla protein + Vitamin K1 epoxide + H2O <=> Gla protein precursor + Phylloquinol + CO2 + Oxygen (R05144, EC 4.1.1.90). Catalysed by vitamin K-dependent gamma-carboxylase: ggcx (137608296).
* Vitamin K1 epoxide => Phylloquinone. Phylloquinone + Oxidized dithiothreitol + H2O <=> Vitamin K1 epoxide + Dithiothreitol (R03511, EC 1.17.4.4). Catalysed by vitamin-K-epoxide reductase (warfarin-sensitive): vkorc1 (137588781), vkorc1l1 (137605781).
* Phylloquinone => Phylloquinol. Phylloquinone + NADH + H+ <=> Phylloquinol + NAD+ (R03816, EC 1.6.5.2). Catalysed by NAD(P)H dehydrogenase (quinone): nqo1 (137596709), 137604582.
* Menaquinol => 2,3-Epoxymenaquinone. 2,3-Epoxymenaquinone + Gla protein + H2O <=> Menaquinol + Gla protein precursor + CO2 + Oxygen (R09991, EC 4.1.1.90). Catalysed by vitamin K-dependent gamma-carboxylase: ggcx.
* 2,3-Epoxymenaquinone => Menaquinone. 2,3-Epoxymenaquinone + Dithiothreitol <=> Menaquinone + Oxidized dithiothreitol + H2O (R09992, EC 1.17.4.4). Catalysed by vitamin-K-epoxide reductase (warfarin-sensitive): vkorc1, vkorc1l1.
* Menaquinone => Menaquinol. Menaquinone + H+ + NADH <=> Menaquinol + NAD+ (R02964, EC 1.6.5.2). Catalysed by NAD(P)H dehydrogenase (quinone): nqo1, 137604582.
* L-Tyrosine => 3-(4-Hydroxyphenyl)pyruvate. L-Tyrosine + 2-Oxoglutarate <=> 3-(4-Hydroxyphenyl)pyruvate + L-Glutamate (R00734, EC 2.6.1.5). Catalysed by tyrosine aminotransferase: tat (137594604).
* 3-(4-Hydroxyphenyl)pyruvate => Homogentisate. 3-(4-Hydroxyphenyl)pyruvate + Oxygen <=> Homogentisate + CO2 (R02521, EC 1.13.11.27). Catalysed by 4-hydroxyphenylpyruvate dioxygenase: hpda (137606768).
* 2-Hexaprenyl-3-methyl-5-hydroxy-6-methoxy-1,4-benzoquinone => Ubiquinone. 2-Hexaprenyl-3-methyl-5-hydroxy-6-methoxy-1,4-benzoquinone + S-Adenosyl-L-methionine <=> Ubiquinone-6 + S-Adenosyl-L-homocysteine (R02175, EC 2.1.1.64). Catalysed by polyprenyldihydroxybenzoate methyltransferase / 3-demethylubiquinol 3-O-methyltransferase: coq3.
* S-Adenosyl-L-methionine + 3-Demethylubiquinone-9 <=> S-Adenosyl-L-homocysteine + Ubiquinone-9 (R07235, EC 2.1.1.64). Catalysed by polyprenyldihydroxybenzoate methyltransferase / 3-demethylubiquinol 3-O-methyltransferase: coq3.
* 2-Polyprenyl-6-methoxyphenol + Oxygen <=> 2-Polyprenyl-6-methoxy-1,4-benzoquinone + H2O (R08773, EC 1.14.13.-). Catalysed by 4-hydroxy-3-polyprenylbenzoate 5-hydroxylase / 2-methoxy-6-polyprenylphenol 4-hydroxylase: coq6.
* 2-Polyprenyl-6-methoxy-1,4-benzoquinone + S-Adenosyl-L-methionine <=> 2-Polyprenyl-3-methyl-6-methoxy-1,4-benzoquinone + S-Adenosyl-L-homocysteine (R08774). Catalysed by 2-methoxy-6-polyprenyl-1,4-benzoquinol methylase: coq5.

Modules complete in this genome
* Ubiquinone biosynthesis, eukaryotes, 4-hydroxybenzoate + polyprenyl-PP => ubiquinone (M00128)
